Selenocompound metabolism in Kaistella daneshvariae
Subsystem of 2487074.3 (emmamglass/ProbioticsAndWomensHealth), a genome-scale metabolic model of Kaistella daneshvariae. It holds 7 reactions and 20 genes.
The model file names no subsystems; reactions are grouped by the subsystem or pathway that their identifiers have in BiGG, VMH, KEGG or MetaCyc, so a group may be only a fragment of its pathway.
Gene identifiers with a prefix, such as chrz:CO230_04525, appear to be sequence matches in KEGG and can belong to other species.

- Selenite + 3 NADPH + 4 H+ <-> Selenide + 3 H2O + 3 NADP in the cytosol. Hydrogen selenide:NADP+ oxidoreductase (EC 1.8.1.-, 1.8.1.9), encoded by chrz:CO230_04525 or csha:EG350_14480 or fba:FIC_00891 or elm:ELI_0642 or ran:Riean_0106 or mhib:MHIB_16910 or emt:CPZ25_015905 or myv:G155_14230 or git:C6V83_10585.
- H2O + ATP + Selenide <-> Selenophosphate + Phosphate + AMP + H+ in the cytosol. Selenide,Water Dikinase (EC 2.7.9.3), encoded by metu:GNH96_04815.
- Methylselenic acid + 2 NADPH + 3 H+ <-> Methaneselenol + 2 H2O + 2 NADP in the cytosol. methaneselenol:NADP+ oxidoreductase (EC 1.8.1.9), encoded by chrz:CO230_04525 or csha:EG350_14480 or fba:FIC_00891 or elm:ELI_0642 or ran:Riean_0106 or mhib:MHIB_16910 or emt:CPZ25_015905 or myv:G155_14230 or git:C6V83_10585.
- Selenomethionine + H2O <-> Methaneselenol + NH3 + 2-Oxobutyrate in the cytosol. Selenomethionine methanethiol-lyase (deaminating) (EC 4.4.1.1, 4.4.1.11), encoded by ctak:4412677_00856.
- Selenate + ATP <-> PPi + Adenylylselenate in the cytosol. ATP:selenate adenylyltransferase (EC 2.7.7.4), encoded by fer:FNB15_04195 or bprl:CL2_12040 or bsym:CIT39_26695 or thal:A1OE_1320 or xau:Xaut_1400 or rpc:RPC_4017 or pfr:PFREUD_21650.
- Selenocystathionine + H2O <-> Selenohomocysteine + NH3 + Pyruvate in the cytosol. Selenocystathionine L-homocysteine-lyase (deaminating) (EC 4.4.1.8), encoded by fba:FIC_01791.
- 5-Methyltetrahydropteroyltri-L-glutamate + Selenohomocysteine <-> Tetrahydropteroyltri-L-glutamate + Selenomethionine in the cytosol. 5-methyltetrahydropteroyltri-L-glutamate:L-selenohomocysteine Se-methyltransferase (EC 2.1.1.13, 2.1.1.14), encoded by daa:AKL17_2636.

Genes: chrz:CO230_04525, csha:EG350_14480, fba:FIC_00891, elm:ELI_0642, ran:Riean_0106, mhib:MHIB_16910, emt:CPZ25_015905, myv:G155_14230, git:C6V83_10585, fer:FNB15_04195, bprl:CL2_12040, bsym:CIT39_26695, thal:A1OE_1320, xau:Xaut_1400, rpc:RPC_4017, pfr:PFREUD_21650, fba:FIC_01791, daa:AKL17_2636, ctak:4412677_00856, metu:GNH96_04815